MapMan bin: Cellular respiration > oxidative phosphorylation > cytochrome c oxidase complex > accessory assembly components
Species: Daucus carota
Database: MapMan bin assignment (PLAZA 5.0)
Identifier: 2.4.5.2
Parent bin: Cellular respiration > oxidative phosphorylation > cytochrome c oxidase complex
Child terms with annotated genes: Cellular respiration > oxidative phosphorylation > cytochrome c oxidase complex > accessory assembly components > component COX11 (1); Cellular respiration > oxidative phosphorylation > cytochrome c oxidase complex > accessory assembly components > component COX14 (1); Cellular respiration > oxidative phosphorylation > cytochrome c oxidase complex > accessory assembly components > component COX15 (1); Cellular respiration > oxidative phosphorylation > cytochrome c oxidase complex > accessory assembly components > component COX16 (1); Cellular respiration > oxidative phosphorylation > cytochrome c oxidase complex > accessory assembly components > component COX17 (2); Cellular respiration > oxidative phosphorylation > cytochrome c oxidase complex > accessory assembly components > membrane insertase component COX18/Oxa1 (2); Cellular respiration > oxidative phosphorylation > cytochrome c oxidase complex > accessory assembly components > component COX19 (1); Cellular respiration > oxidative phosphorylation > cytochrome c oxidase complex > accessory assembly components > component SURF1 (1); Cellular respiration > oxidative phosphorylation > cytochrome c oxidase complex > accessory assembly components > metallochaperone component HCC/SCO1 (2)

Cellular respiration > oxidative phosphorylation > cytochrome c oxidase complex > accessory assembly components > component COX11 (1):
- DCAR_025183

Cellular respiration > oxidative phosphorylation > cytochrome c oxidase complex > accessory assembly components > component COX14 (1):
- DCAR_021553

Cellular respiration > oxidative phosphorylation > cytochrome c oxidase complex > accessory assembly components > component COX15 (1):
- DCAR_013768

Cellular respiration > oxidative phosphorylation > cytochrome c oxidase complex > accessory assembly components > component COX16 (1):
DCAR_016552

Cellular respiration > oxidative phosphorylation > cytochrome c oxidase complex > accessory assembly components > component COX17 (2):
DCAR_013105, DCAR_017140

Cellular respiration > oxidative phosphorylation > cytochrome c oxidase complex > accessory assembly components > membrane insertase component COX18/Oxa1 (2):
DCAR_027702, DCAR_005044

Cellular respiration > oxidative phosphorylation > cytochrome c oxidase complex > accessory assembly components > component COX19 (1):
DCAR_026339

Cellular respiration > oxidative phosphorylation > cytochrome c oxidase complex > accessory assembly components > component SURF1 (1):
DCAR_003540

Cellular respiration > oxidative phosphorylation > cytochrome c oxidase complex > accessory assembly components > metallochaperone component HCC/SCO1 (2):
DCAR_015398, DCAR_014232
